Brassinosteroid biosynthesis II

Organism: Triticum timopheevii subsp. timopheevii
Source: Plant Reactome R-TTI-1119456; GO: brassinosteroid biosynthetic process (GO:0016132)

Inferred computationally, by protein orthology, from the curated rice pathway; names of forms and residue numbers follow that pathway's proteins.

Part of: Hormone signaling, transport, and metabolism

Steps (the source gives no order):

Step 1. (22alpha)-hydroxy-campest-4-en-3-one+NADPH->(22alpha)-hydroxy-5alpha-campestan-3-one+NADP+
(22alpha)-hydroxy-campest-4-en-3-one + NADPH + H+ -> (22alpha)-hydroxy-5alpha-campestan-3-one + NADP+
Location: cytosol
Enzyme or catalyst: 3-oxo-5-alpha-steroid 4-dehydrogenase, 3-oxo-5-alpha-steroid 4-dehydrogenase activity (EC 1.3.99.5)
Where:
  (22alpha)-hydroxy-campest-4-en-3-one = (22S)-22-hydroxycampest-4-en-3-one
  (22alpha)-hydroxy-5alpha-campestan-3-one = (5alpha,22S,24R)-22-hydroxyergostan-3-one
  3-oxo-5-alpha-steroid 4-dehydrogenase = any of Homologues of 3-oxo-5-alpha-steroid 4-dehydrogenase (LOC_OS01G63260.1), Homologues of 3-oxo-5-alpha-steroid 4-dehydrogenase (LOC_OS01G05670.1), Homologues of 3-oxo-5-alpha-steroid 4-dehydrogenase (LOC_OS04G48750.1), Homologues of 3-oxo-5-alpha-steroid 4-dehydrogenase (LOC_OS07G06800.1)
  Homologues of 3-oxo-5-alpha-steroid 4-dehydrogenase (LOC_OS01G63260.1) = any of Tritim_EIv0.3_0637680, Tritim_EIv0.3_0534980
  Homologues of 3-oxo-5-alpha-steroid 4-dehydrogenase (LOC_OS01G05670.1) = any of Tritim_EIv0.3_0572950, Tritim_EIv0.3_0470100
  Homologues of 3-oxo-5-alpha-steroid 4-dehydrogenase (LOC_OS04G48750.1) = any of Tritim_EIv0.3_0275920, Tritim_EIv0.3_0408360
  Homologues of 3-oxo-5-alpha-steroid 4-dehydrogenase (LOC_OS07G06800.1) = any of Tritim_EIv0.3_0378880, Tritim_EIv0.3_0243670, Tritim_EIv0.3_0211070

Step 2. campest-4-en-3-one+NADPH->(5alpha)-campestan-3-one+NADP+
campest-4-en-3-one + NADPH + H+ -> (5alpha)-campestan-3-one + NADP+
Location: cytosol
Enzyme or catalyst: Homologues of 3-oxo-5-alpha-steroid 4-dehydrogenase (LOC_OS01G63260.1), oxidoreductase activity, acting on the CH-CH group of donors, NAD or NADP as acceptor (EC 1.3.1)

Members (9): Tritim_EIv0.3_0211070, Tritim_EIv0.3_0243670, Tritim_EIv0.3_0275920, Tritim_EIv0.3_0378880, Tritim_EIv0.3_0408360, Tritim_EIv0.3_0470100, Tritim_EIv0.3_0534980, Tritim_EIv0.3_0572950, Tritim_EIv0.3_0637680